# Vesicle trafficking > post-Golgi trafficking > vacuolar protein sorting

Organism: Brachypodium distachyon
Source: MapMan bin assignment (PLAZA 5.0)

Vesicle trafficking > post-Golgi trafficking > vacuolar protein sorting > lytic vacuole sorting receptor (VSR) (6):
LOC100825752, LOC100827132, LOC100827220, LOC100828057, LOC100832568, LOC100841921

Vesicle trafficking > post-Golgi trafficking > vacuolar protein sorting > storage vacuole sorting receptor (RMR) (3):
LOC100826153 LOC100844532 LOC100845565

Vesicle trafficking > post-Golgi trafficking > vacuolar protein sorting > regulatory factor (COV1) (5):
- LOC100826212 (protein LIKE COV 2)
- LOC100837254 (protein LIKE COV 2)
- LOC100843068 (protein LIKE COV 1)
- LOC100833104 (protein LIKE COV 1)
- LOC100842745 (protein LIKE COV 1)

Identifier: 22.3.3
Parent bin: Vesicle trafficking > post-Golgi trafficking
Child terms with annotated genes: Vesicle trafficking > post-Golgi trafficking > vacuolar protein sorting > lytic vacuole sorting receptor (VSR) (6); Vesicle trafficking > post-Golgi trafficking > vacuolar protein sorting > storage vacuole sorting receptor (RMR) (3); Vesicle trafficking > post-Golgi trafficking > vacuolar protein sorting > regulatory factor (COV1) (5)
